One subsystem of iYLI647 (YeastsModels), a genome-scale metabolic model of Yarrowia lipolytica CLIB122: 3 reactions and 3 genes.

- 2 H2O + Indole 3 acetonitrile => Indole 3 acetate + Ammonium in the cytoplasm. nitrilase (EC 3.5.5.1), encoded by (YALI0B07359g) or (YALI0F29139g).
- ATP + Bicarbonate + Urea <=> H + Phosphate + ADP + Allophanate in the cytoplasm. urea carboxylase (EC 6.3.4.6), encoded by YALI0E07271g.
- H2O + 3 H + Allophanate => 2 CO2 + 2 Ammonium in the cytoplasm. allophanate hydrolase (EC 3.5.1.54), encoded by YALI0E07271g.

Genes: YALI0E07271g, YALI0B07359g, YALI0F29139g

Subsystem: Nitrogen Metabolism